GDP-L-fucose biosynthesis via de novo pathway in Algibacter luteus

Class: Nucleotide-sugar biosynthesis. Proteins placed by automatic annotation (unreviewed entries).

Sub-pathway: GDP-L-fucose from GDP-alpha-D-mannose
Step 2 of 2: GDP-L-fucose synthase (EC 1.1.1.271). Genes: fcl (SAMN05216261_1457, A0A1M6DBA0)
  GDP-beta-L-fucose + NADP(+) = GDP-4-dehydro-alpha-D-rhamnose + NADPH + H(+) [RHEA:18885]
